A KEGG organism pathway
Organism: Anaeromyxobacter paludicola (Prokaryotes > Bacteria > Myxococcota > Anaeromyxobacter)
The steps and any description are KEGG's general ones. This genome's genes are matched to them by orthology.

Reaction sequence 1 (genes listed for only part of it):
1. Tetrahydrofolate <=> 5,10-Methylenetetrahydrofolate. 5,10-Methylenetetrahydrofolate + Glycine + H2O <=> Tetrahydrofolate + L-Serine (R00945, EC 2.1.2.1). Catalysed by glycine hydroxymethyltransferase: glyA (AMPC_00370).
2. 5,10-Methylenetetrahydrofolate <=> 5,10-Methenyltetrahydrofolate. 5,10-Methylenetetrahydrofolate + NADP+ <=> 5,10-Methenyltetrahydrofolate + NADPH (R01220, EC 1.5.1.5). Catalysed by methylenetetrahydrofolate dehydrogenase (NADP+) / methenyltetrahydrofolate cyclohydrolase: folD (AMPC_12220).
3. 5,10-Methenyltetrahydrofolate <=> 10-Formyltetrahydrofolate. 5,10-Methenyltetrahydrofolate + H2O <=> 10-Formyltetrahydrofolate + H+ (R01655, EC 3.5.4.9). Catalysed by methylenetetrahydrofolate dehydrogenase (NADP+) / methenyltetrahydrofolate cyclohydrolase: folD.
4. 10-Formyltetrahydrofolate <=> Tetrahydrofolate. Reaction R00943. No gene is listed for this step.

Further reactions:
5-Methyltetrahydrofolate <=> Tetrahydrofolate. 5-Methyltetrahydrofolate + L-Homocysteine <=> Tetrahydrofolate + L-Methionine (R00946, EC 2.1.1.13). Catalysed by 5-methyltetrahydrofolate--homocysteine methyltransferase: AMPC_28910.
Tetrahydrofolate <=> 5,10-Methylenetetrahydrofolate. [Protein]-S8-aminomethyldihydrolipoyllysine + Tetrahydrofolate <=> Dihydrolipoylprotein + 5,10-Methylenetetrahydrofolate + Ammonia (R04125, EC 2.1.2.10). Catalysed by glycine cleavage system T protein (aminomethyltransferase): AMPC_12250.
5,10-Methylenetetrahydrofolate <=> Tetrahydrofolate. 5,10-Methylenetetrahydrofolate + dUMP + NADPH + H+ <=> Tetrahydrofolate + dTMP + NADP+ (R06613, EC 2.1.1.148). Catalysed by thymidylate synthase (FAD): AMPC_00580.
5,10-Methylenetetrahydrofolate => 5-Methyltetrahydrofolate. 5-Methyltetrahydrofolate + NAD+ <=> 5,10-Methylenetetrahydrofolate + NADH + H+ (R07168, EC 1.5.1.54). Catalysed by methylenetetrahydrofolate reductase (NADH): AMPC_13490.
5,10-Methenyltetrahydrofolate => Folinic acid. Folinic acid <=> 5,10-Methenyltetrahydrofolate + H2O (R02300, EC 2.1.2.10). Catalysed by glycine cleavage system T protein (aminomethyltransferase): AMPC_12250.
5,10-Methenyltetrahydrofolate => Tetrahydrofolate. 5'-Phosphoribosylglycinamide + 5,10-Methenyltetrahydrofolate + H2O <=> 5'-Phosphoribosyl-N-formylglycinamide + Tetrahydrofolate (R04326, EC 2.1.2.2). Catalysed by phosphoribosylglycinamide formyltransferase 1: purN (AMPC_12150).
10-Formyltetrahydrofolate => Tetrahydrofolate. 10-Formyltetrahydrofolate + H2O <=> Formate + Tetrahydrofolate (R00944, EC 3.5.1.10). Catalysed by formyltetrahydrofolate deformylase: purU (AMPC_04830).
10-Formyltetrahydrofolate => Tetrahydrofolate. L-Methionyl-tRNA + 10-Formyltetrahydrofolate <=> Tetrahydrofolate + N-Formylmethionyl-tRNA (R03940, EC 2.1.2.9). Catalysed by methionyl-tRNA formyltransferase: fmt (AMPC_23800).
10-Formyltetrahydrofolate <=> Tetrahydrofolate. 10-Formyltetrahydrofolate + 5'-Phosphoribosylglycinamide <=> Tetrahydrofolate + 5'-Phosphoribosyl-N-formylglycinamide (R04325, EC 2.1.2.2). Catalysed by phosphoribosylglycinamide formyltransferase 1: purN.
10-Formyltetrahydrofolate <=> Tetrahydrofolate. 10-Formyltetrahydrofolate + 1-(5'-Phosphoribosyl)-5-amino-4-imidazolecarboxamide <=> Tetrahydrofolate + 1-(5'-Phosphoribosyl)-5-formamido-4-imidazolecarboxamide (R04560, EC 2.1.2.3). Catalysed by phosphoribosylaminoimidazolecarboxamide formyltransferase / IMP cyclohydrolase: purH (AMPC_02640).

The pathway described above: One carbon pool by folate - Anaeromyxobacter paludicola
KEGG pathway apau00670
Class: Metabolism > Metabolism of cofactors and vitamins

Modules complete in this genome:
Cysteine biosynthesis, homocysteine + serine => cysteine (M00338)
Glycine cleavage system (M00621)
